MapMan bin: Protein homeostasis > ubiquitin-proteasome system > ubiquitin-fold protein conjugation > Cullin-based ubiquitylation complexes > CUL4-DDB1 E3 ubiquitin ligase complexes > substrate adaptor activities > substrate adaptor (OZS3)
Species: Lupinus albus
Database: MapMan bin assignment (PLAZA 5.0)
Identifier: 19.2.2.8.3.4.1
Parent bin: Protein homeostasis > ubiquitin-proteasome system > ubiquitin-fold protein conjugation > Cullin-based ubiquitylation complexes > CUL4-DDB1 E3 ubiquitin ligase complexes > substrate adaptor activities

Genes assigned to this bin (1):
- Lalb_Chr20g0113511
